A KEGG organism pathway
Organism: Pseudomonas brenneri (Prokaryotes > Bacteria > other Gammaproteobacteria > Pseudomonas)
The steps and any description are KEGG's general ones. This genome's genes are matched to them by orthology.

[Genes]
- QDY63_28410: RNA pyrophosphohydrolase [K08311; EC 3.6.1.-]
- rne (QDY63_21600): (GenBank) ribonuclease E [K08300; EC 3.1.26.12]
- rhlB (QDY63_24115): (GenBank) ATP-dependent RNA helicase RhlB [K03732; EC 5.6.2.7]
- eno (QDY63_07315): (GenBank) phosphopyruvate hydratase [K01689; EC 4.2.1.11]
- pnp (QDY63_05235): (GenBank) polyribonucleotide nucleotidyltransferase [K00962; EC 2.7.7.8]
- QDY63_25670: DEAD/DEAH box helicase [K11927; EC 5.6.2.7]
- QDY63_27950: DEAD/DEAH box helicase [K11927; EC 5.6.2.7]
- rnr (QDY63_03980): (GenBank) ribonuclease R [K12573; EC 3.1.13.1]
- QDY63_19590: DEAD/DEAH box helicase [K05592; EC 5.6.2.7]
- QDY63_02630: ATP-dependent DNA helicase [K03654; EC 5.6.2.4]
- recQ (QDY63_08900): (GenBank) DNA helicase RecQ [K03654; EC 5.6.2.4]
- rho (QDY63_28805): (GenBank) transcription termination factor Rho [K03628]
- dnaK (QDY63_05125): (GenBank) molecular chaperone DnaK [K04043]
- groL (QDY63_23165): (GenBank) chaperonin GroEL [K04077; EC 5.6.1.7]
- hfq (QDY63_03925): (GenBank) RNA chaperone Hfq [K03666]
- ppk1 (QDY63_28870): (GenBank) polyphosphate kinase 1 [K00937; EC 2.7.4.1]
- QDY63_05285: polynucleotide adenylyltransferase PcnB [K00970; EC 2.7.7.19]

This pathway is RNA degradation - Pseudomonas brenneri.
KEGG pathway pbre03018
Class: Genetic Information Processing > Folding, sorting and degradation
